Organism: Triticum aestivum. Proteins placed by automatic annotation (unreviewed entries).

Other members. Genes: LOC123128329 (A0A3B6NU95), LOC123138178 (A0A3B6PQ55), LOC123145434 (A0A3B6QHL7)

Pathway: beta-alanine biosynthesis (amino-acid biosynthesis) in Triticum aestivum.
